# Protein biosynthesis > organelle machinery > mitochondrial ribosome biogenesis > large ribosomal subunit proteome > component uL6m

Organism: Solanum lycopersicum
Source: MapMan bin assignment (MapMan store resource 539)

Genes assigned to this bin (1):
- LOC101259499 (large ribosomal subunit protein uL6m)

Identifier: 17.6.1.2.6
Parent bin: Protein biosynthesis > organelle machinery > mitochondrial ribosome biogenesis > large ribosomal subunit proteome
